ecModel (Yeast-Species-GEMs, ec_Komagataella_pastoris_GEM): C5-Branched dibasic acid metabolism
Organism: Komagataella pastoris (genes given as their S. cerevisiae orthologs)
7 reactions and 3 genes.

- 2-oxobutanoate + H+ + pyruvate -> pmet_r_0016 in the mitochondrion. 2-aceto-2-hydroxybutanoate synthase (arm), encoded by (ILV6 and ILV2) or ILV2.
- pmet_r_0016 [mitochondrion] + 2.2957e-06 prot_P07342 [cytoplasm] + 2.2957e-06 prot_P25605 [cytoplasm] -> (S)-2-acetyl-2-hydroxybutanoate [mitochondrion] + CO2 [mitochondrion]. 2-aceto-2-hydroxybutanoate synthase (No1), encoded by ILV6 and ILV2.
- pmet_r_0016 [mitochondrion] + 2.2957e-06 prot_P07342 [cytoplasm] -> (S)-2-acetyl-2-hydroxybutanoate [mitochondrion] + CO2 [mitochondrion]. 2-aceto-2-hydroxybutanoate synthase (No2), encoded by ILV2.
- (2R,3S)-3-isopropylmalate + NAD + 6.9444e-06 prot_P04173 -> (2S)-2-isopropyl-3-oxosuccinate + H+ + NADH in the cytoplasm. 3-isopropylmalate dehydrogenase (No1), encoded by LEU2.
- H+ + 2 pyruvate -> pmet_r_0097 in the mitochondrion. acetolactate synthase (arm), encoded by (ILV6 and ILV2) or ILV2.
- 4.5914e-06 prot_P07342 [cytoplasm] + 4.5914e-06 prot_P25605 [cytoplasm] + pmet_r_0097 [mitochondrion] -> 2-acetyllactic acid [mitochondrion] + CO2 [mitochondrion]. acetolactate synthase (No1), encoded by ILV6 and ILV2.
- 4.5914e-06 prot_P07342 [cytoplasm] + pmet_r_0097 [mitochondrion] -> 2-acetyllactic acid [mitochondrion] + CO2 [mitochondrion]. acetolactate synthase (No2), encoded by ILV2.

Genes: ILV6, ILV2, LEU2